Organism: Solanum tuberosum
Source: MapMan bin assignment (PLAZA 5.0)

6-dehydrogenase (5):
- LOC102579334 (UDP-glucose 6-dehydrogenase 1-like)
- LOC102590919 (UDP-glucose 6-dehydrogenase 2)
- LOC102598804 (UDP-glucose 6-dehydrogenase 1-like)
- LOC102604264 (UDP-glucose 6-dehydrogenase 3)
- PGSC0003DMG400026856

Myo-inositol oxidation pathway (6):
LOC102581550, LOC102582375, LOC102583118, LOC102590109, LOC102596087, PGSC0003DMG400004872

MapMan bin: Carbohydrate metabolism > nucleotide sugar biosynthesis > UDP-D-glucuronic acid biosynthesis
Identifier: 3.13.3
Parent bin: Carbohydrate metabolism > nucleotide sugar biosynthesis
Child terms with annotated genes: Carbohydrate metabolism > nucleotide sugar biosynthesis > UDP-D-glucuronic acid biosynthesis > UDP-D-glucose 6-dehydrogenase (5); Carbohydrate metabolism > nucleotide sugar biosynthesis > UDP-D-glucuronic acid biosynthesis > myo-inositol oxidation pathway (MIOP) (6)
